L-alanine degradation via dehydrogenase pathway in Gordonia bronchialis DSM 43247

Class: Amino-acid degradation. Proteins placed by automatic annotation (unreviewed entries).

Sub-pathway: NH(3) and pyruvate from L-alanine
Step 1 of 1: alanine dehydrogenase (EC 1.4.1.1). Genes: Gbro_2170 (D0LBK4)
  L-alanine + NAD(+) + H2O = pyruvate + NH4(+) + NADH + H(+) [RHEA:18405]
